Pathway: Taurine and hypotaurine metabolism - Lucilia sericata (common green bottle fly)
KEGG pathway lsq00430
Organism: Lucilia sericata (common green bottle fly) (Eukaryotes > Animals > Insects > Diptera)
The steps and any description are KEGG's general ones. This genome's genes are matched to them by orthology.
Class: Metabolism > Metabolism of other amino acids

[Reactions]
* L-Cysteine => 3-Sulfino-L-alanine. L-Cysteine + Oxygen <=> 3-Sulfino-L-alanine (R00893, EC 1.13.11.20). Catalysed by cysteine dioxygenase: 119606064.
* L-Cysteate => Taurine. L-Cysteate <=> Taurine + CO2 (R01682, EC 4.1.1.15, 4.1.1.29). Catalysed by glutamate decarboxylase: Gad1 (119600748); sulfinoalanine decarboxylase / aspartate 1-decarboxylase: black (119603831), 119605681.
* Taurine => 5-L-Glutamyl-taurine. (5-L-Glutamyl)-peptide + Taurine <=> Peptide + 5-L-Glutamyl-taurine (R01687, EC 2.3.2.2). Catalysed by gamma-glutamyltranspeptidase / glutathione hydrolase / leukotriene-C4 hydrolase: 119603711, 119603712, 119605854.
* 3-Sulfino-L-alanine => Hypotaurine. 3-Sulfino-L-alanine <=> Hypotaurine + CO2 (R02466, EC 4.1.1.15, 4.1.1.29). Catalysed by glutamate decarboxylase: Gad1; sulfinoalanine decarboxylase / aspartate 1-decarboxylase: black, 119605681.
* Cysteamine => Hypotaurine. Cysteamine + Oxygen <=> Hypotaurine (R02467, EC 1.13.11.19). Catalysed by cysteamine dioxygenase: 119607977.
